Flp/Tad pili in Blastococcus saxobsidens DD2

Genome GCF_000284015.1 (Actinomycetota); 7 of 12 orthologous groups present.

- CpaB, Flp/Tad pilus assembly protein CpaB/RcpC (COG3745): BLASA_RS03305 (WP_014374592.1, 211 aa), BLASA_RS08095 (WP_166486510.1, 237 aa), BLASA_RS09030 (WP_014375806.1, 250 aa), BLASA_RS09080 (WP_014375817.1, 267 aa)
- CpaE, Flp/Tad pilus assembly ATPase CpaE/TadZ, contains N-terminal REC/TadZ_N domain (COG4963): BLASA_RS06685 (WP_014375306.1, 266 aa), BLASA_RS09035 (WP_014375807.1, 396 aa), BLASA_RS09085 (WP_014375818.1, 395 aa), BLASA_RS18700 (WP_014377791.1, 431 aa), BLASA_RS24770 (WP_014374430.1, 360 aa)
- CpaF, Flp/Tad pilus assembly ATPase CpaF/TadA (COG4962): BLASA_RS04570 (WP_014374852.1, 399 aa), BLASA_RS06690 (WP_014375307.1, 473 aa), BLASA_RS08105 (WP_014375611.1, 512 aa), BLASA_RS09040 (WP_231839590.1, 488 aa), BLASA_RS09090 (WP_014375819.1, 476 aa), BLASA_RS19980 (WP_014378056.1, 80 aa), BLASA_RS24775 (WP_014374431.1, 379 aa)
- Flp, Flp/Tad pilus pilin protein Flp (COG3847): BLASA_RS09065 (WP_014375814.1, 69 aa), BLASA_RS25555 (WP_014375803.1, 69 aa)
- TadB, Flp/Tad pilus assembly platform protein TadB (COG4965): BLASA_RS02510 (WP_014374432.1, 267 aa), BLASA_RS04575 (WP_014374853.1, 287 aa), BLASA_RS04580 (WP_014374854.1, 313 aa), BLASA_RS06695 (WP_014375308.1, 303 aa), BLASA_RS08110 (WP_014375612.1, 288 aa), BLASA_RS09045 (WP_014375809.1, 313 aa), BLASA_RS09095 (WP_014375820.1, 313 aa)
- TadC, Flp/Tad pilus assembly platform protein TadC (COG2064): BLASA_RS06700 (WP_014375309.1, 304 aa), BLASA_RS09050 (WP_014375810.1, 302 aa), BLASA_RS09100 (WP_014375821.1, 294 aa)
- TadE, Flp/Tad pilus assembly protein TadE/TadG (TadG includes C-terminal von Willebrand factor A (vWFA) domain) (COG4961): BLASA_RS06710 (WP_231839563.1, 142 aa), BLASA_RS09020 (WP_014375804.1, 131 aa), BLASA_RS09075 (WP_041775690.1, 326 aa)
Not found in this genome: CpaA (COG4960), CpaC (COG4964), RcpB (COG6008), TadD (COG5010), TadF (COG6007)
